Pathogenic Escherichia coli infection - Pantoea phytostimulans
KEGG pathway pphi05130
Organism: Pantoea phytostimulans (Prokaryotes > Bacteria > Enterobacteria > Pantoea)
Genes are placed on KEGG's reference pathway by orthology. The organism may not use every step.
Only part of this genome's gene assignments is listed here.
Class: Human Diseases > Infectious disease: bacterial

Genes
* gapA (ACF2G4_06195): glyceraldehyde 3-phosphate dehydrogenase (phosphorylating) [K00134; EC 1.2.1.12]
